Clusters of the STRING functional association network
Organism: Corynebacterium glutamicum

Mixed, incl. Oxidoreductase activity, acting on a sulfur group of donors, and Sigma factor: sigC (Sigma-70 factor (ECF subfamily)); katA (CATALASE); mshA (PUTATIVE SUCROSE-PHOSPHATE SYNTHASE); sigD (PUTATIVE RNA POLYMERASE SIGMA FACTOR, ECF family); Cgl0601 (Conserved hypothetical protein); Cgl0693 (FAD-dependent pyridine nucleotide-disulphide oxidoreductase); Cgl0703 (Conserved hypothetical protein); wbpC (LIPOPOLYSACCHARIDE BIOSYNTHESIS ACYLTRANSFERASE, m); sigH (PUTATIVE RNA POLYMERASE SIGMA FACTOR, ECF family); cg0877 (Putative anti-sigma factor); mrx1 (Glutaredoxin or related protein); mca (Uncharacterized proteins, LmbE homolog); Cgl1084 (Putative membrane protein); Cgl1085 (Putative excinuclease ATPase subunit-UvrA-like protein); tpx (THIOL PEROXIDASE); mshB (Uncharacterized proteins, LmbE homolog); sigE (PUTATIVE RNA POLYMERASE SIGMA FACTOR, ECF family); Cgl1121 (Conserved hypothetical protein); cysS2 (PUTATIVE CYSTEINE TRNA SYNTHETASE); Cgl1898 (PEPTIDE METHIONINE SULFOXIDE REDUCTASE-RELATED PROTEIN); sigB (RNA POLYMERASE SIGMA FACTOR); gor (PUTATIVE GLUTATHIONE REDUCTASE); Cgl2425 (Putative dithiol-disulfide isomerase involved in polyketide biosynthes); Cgl2567 (Predicted dithiol-disulfide isomerase); Cgl2568 (Conserved hypothetical protein); mshD (GCN5-related N-acetyltransferase); gpx (GLUTATHIONE PEROXIDASE); msrA (PEPTIDE METHIONINE SULFOXIDE REDUCTASE); sod (MANGANESE SUPEROXIDE DISMUTASE); trxB1 (THIOREDOXIN); sigM (RNA POLYMERASE SIGMA-70 FACTOR, ECF SUBFAMILY); trxB (THIOREDOXIN REDUCTASE); trxC (THIOREDOXIN)
Mixed, incl. Oxidoreductase activity, acting on a sulfur group of donors, and Mycothiol metabolic process: katA (CATALASE); mshA (PUTATIVE SUCROSE-PHOSPHATE SYNTHASE); Cgl0693 (FAD-dependent pyridine nucleotide-disulphide oxidoreductase); Cgl0703 (Conserved hypothetical protein); wbpC (LIPOPOLYSACCHARIDE BIOSYNTHESIS ACYLTRANSFERASE, m); mrx1 (Glutaredoxin or related protein); mca (Uncharacterized proteins, LmbE homolog); Cgl1084 (Putative membrane protein); Cgl1085 (Putative excinuclease ATPase subunit-UvrA-like protein); tpx (THIOL PEROXIDASE); mshB (Uncharacterized proteins, LmbE homolog); cysS2 (PUTATIVE CYSTEINE TRNA SYNTHETASE); Cgl1898 (PEPTIDE METHIONINE SULFOXIDE REDUCTASE-RELATED PROTEIN); gor (PUTATIVE GLUTATHIONE REDUCTASE); Cgl2425 (Putative dithiol-disulfide isomerase involved in polyketide biosynthes); Cgl2567 (Predicted dithiol-disulfide isomerase); Cgl2568 (Conserved hypothetical protein); mshD (GCN5-related N-acetyltransferase); gpx (GLUTATHIONE PEROXIDASE); msrA (PEPTIDE METHIONINE SULFOXIDE REDUCTASE); sod (MANGANESE SUPEROXIDE DISMUTASE); trxB1 (THIOREDOXIN); trxB (THIOREDOXIN REDUCTASE); trxC (THIOREDOXIN)
Oxidoreductase activity, acting on a sulfur group of donors, and Mycothiol metabolic process: katA (CATALASE); mshA (PUTATIVE SUCROSE-PHOSPHATE SYNTHASE); Cgl0693 (FAD-dependent pyridine nucleotide-disulphide oxidoreductase); Cgl0703 (Conserved hypothetical protein); wbpC (LIPOPOLYSACCHARIDE BIOSYNTHESIS ACYLTRANSFERASE, m); mrx1 (Glutaredoxin or related protein); mca (Uncharacterized proteins, LmbE homolog); mshB (Uncharacterized proteins, LmbE homolog); cysS2 (PUTATIVE CYSTEINE TRNA SYNTHETASE); Cgl1898 (PEPTIDE METHIONINE SULFOXIDE REDUCTASE-RELATED PROTEIN); gor (PUTATIVE GLUTATHIONE REDUCTASE); Cgl2425 (Putative dithiol-disulfide isomerase involved in polyketide biosynthes); mshD (GCN5-related N-acetyltransferase); gpx (GLUTATHIONE PEROXIDASE); msrA (PEPTIDE METHIONINE SULFOXIDE REDUCTASE); sod (MANGANESE SUPEROXIDE DISMUTASE); trxB1 (THIOREDOXIN); trxB (THIOREDOXIN REDUCTASE); trxC (THIOREDOXIN)
Disulfide oxidoreductase activity, and Response to oxidative stress: katA (CATALASE); Cgl0693 (FAD-dependent pyridine nucleotide-disulphide oxidoreductase); mrx1 (Glutaredoxin or related protein); Cgl1898 (PEPTIDE METHIONINE SULFOXIDE REDUCTASE-RELATED PROTEIN); gor (PUTATIVE GLUTATHIONE REDUCTASE); gpx (GLUTATHIONE PEROXIDASE); msrA (PEPTIDE METHIONINE SULFOXIDE REDUCTASE); sod (MANGANESE SUPEROXIDE DISMUTASE); trxB1 (THIOREDOXIN); trxB (THIOREDOXIN REDUCTASE); trxC (THIOREDOXIN)
Disulfide oxidoreductase activity: Cgl0693 (FAD-dependent pyridine nucleotide-disulphide oxidoreductase); mrx1 (Glutaredoxin or related protein); gor (PUTATIVE GLUTATHIONE REDUCTASE); trxB1 (THIOREDOXIN); trxB (THIOREDOXIN REDUCTASE); trxC (THIOREDOXIN)
Mycothiol metabolic process: mshA (PUTATIVE SUCROSE-PHOSPHATE SYNTHASE); mca (Uncharacterized proteins, LmbE homolog); mshB (Uncharacterized proteins, LmbE homolog); cysS2 (PUTATIVE CYSTEINE TRNA SYNTHETASE); mshD (GCN5-related N-acetyltransferase)
Sigma-70, region 4: sigC (Sigma-70 factor (ECF subfamily)); sigH (PUTATIVE RNA POLYMERASE SIGMA FACTOR, ECF family); cg0877 (Putative anti-sigma factor); sigB (RNA POLYMERASE SIGMA FACTOR); sigM (RNA POLYMERASE SIGMA-70 FACTOR, ECF SUBFAMILY)
Ribonucleoside-diphosphate reductase activity, and Glutaredoxin: cg0496 (Thiol-disulfide isomerase or thioredoxin); nrdF (RIBONUCLEOSIDE-DIPHOSPHATE REDUCTASE 2 BETA CHAIN); nrdE (RIBONUCLEOSIDE-DIPHOSPHATE REDUCTASE ALPHA CHAIN); nrdI (Protein involved in ribonucleotide reduction); nrdH (PUTATIVE GLUTAREDOXIN NRDH)
Mixed, incl. Rhomboid family, and CAP domain: ppiA (PEPTIDYL-PROLYL CIS-TRANS ISOMERASE B); Cgl0035 (PUTATIVE TRANSMEMBRANE PROTEIN, RHOMBOID FAMILY); bcp (PROBABLE BACTERIOFERRITIN COMIGRATORY OXIDOREDUCTASE); Cgl2511 (Bacterial regulatory protein, MarR family); Cgl2512 (Membrane protein (homolog of Drosophila rhomboid)); Cgl2513 (L-aminopeptidase/D-esterase); Cgl2514 (Conserved hypothetical protein); clpS (Conserved hypothetical protein); Cgl2516 (Uncharacterized protein with SCP/PR1 domain); Cgl2518 (Hypothetical protein); dinG (PROBABLE ATP-DEPENDENT DNA HELICASE-RELATED PROTEIN)
Mixed, incl. Rhomboid family, and ArgJ-like domain superfamily: Cgl2511 (Bacterial regulatory protein, MarR family); Cgl2512 (Membrane protein (homolog of Drosophila rhomboid)); Cgl2513 (L-aminopeptidase/D-esterase); Cgl2514 (Conserved hypothetical protein); clpS (Conserved hypothetical protein)
Mixed, incl. Antibiotic biosynthesis monooxygenase, and Hydrolase activity, hydrolyzing O-glycosyl compounds: Cgl0071 (PUTATIVE MEMBRANE PROTEIN); bglS (BETA-GLUCOSIDASE PRECURSOR-N-terminal domain); bglS-2 (BETA-GLUCOSIDASE-C-terminal domain); adhE (PUTATIVE ZINC-TYPE ALCOHOL DEHYDROGENASE TRANSMEMB); Cgl0320 (Zn-dependent hydrolase); Cgl0321 (Short chain dehydrogenase); Cgl0322 (Permease, major facilitator family); Cgl0850 (Cyanate permease); Cgl0915 (Conserved hypothetical protein); Cgl0916 (Conserved hypothetical protein); Cgl1237 (Putative spermidine synthase); Cgl1238 (Conserved hypothetical protein); Cgl1239 (Hypothetical protein predicted by Glimmer/Critica); mnmA (TRNA-METHYLTRANSFERASE); Cgl1241 (Conserved hypothetical protein); Cgl1969 (Conserved hypothetical protein); Cgl1995 (Conserved hypothetical protein)
Mixed, incl. Antibiotic biosynthesis monooxygenase, and Glucosidase activity: Cgl0071 (PUTATIVE MEMBRANE PROTEIN); bglS (BETA-GLUCOSIDASE PRECURSOR-N-terminal domain); bglS-2 (BETA-GLUCOSIDASE-C-terminal domain); adhE (PUTATIVE ZINC-TYPE ALCOHOL DEHYDROGENASE TRANSMEMB); Cgl0320 (Zn-dependent hydrolase); Cgl0321 (Short chain dehydrogenase); Cgl0322 (Permease, major facilitator family); Cgl0915 (Conserved hypothetical protein); Cgl0916 (Conserved hypothetical protein); Cgl1969 (Conserved hypothetical protein)
Mixed, incl. Glucosidase activity, and 3-oxoacyl-[acyl-carrier-protein] reductase (NADPH) activity: bglS (BETA-GLUCOSIDASE PRECURSOR-N-terminal domain); bglS-2 (BETA-GLUCOSIDASE-C-terminal domain); adhE (PUTATIVE ZINC-TYPE ALCOHOL DEHYDROGENASE TRANSMEMB); Cgl0320 (Zn-dependent hydrolase); Cgl0321 (Short chain dehydrogenase)
Mixed, incl. UROD/MetE-like superfamily, and Sulfurtransferase activity: Cgl1237 (Putative spermidine synthase); Cgl1238 (Conserved hypothetical protein); Cgl1239 (Hypothetical protein predicted by Glimmer/Critica); mnmA (TRNA-METHYLTRANSFERASE); Cgl1241 (Conserved hypothetical protein)
Mixed, incl. Von Willebrand factor A-like domain superfamily, and CAP domain: Cgl0472 (MONOOXYGENASE, FAD-BINDING, PUTATIVE); Cgl0691 (Secreted protein); Cgl1056 (Conserved hypothetical protein); Cgl1057 (Mg-chelatase subunit ChlI); Cgl1058 (Similarity to 2,3-PDG dependent phosphoglycerate mutase pgm-Amycolatop); Cgl1059 (Strong similarity to hypothetical protein Rv2133c-Mycobacterium tuberc); Cgl1060 (PEP phosphonomutase or related enzyme); Cgl1061 (ATPase component of ABC transporters with duplicated ATPase domains); Cgl1996 (Mg-chelatase subunit D); Cgl1997 (Mg-chelatase subunit I); selO (Conserved hypothetical protein); disA (Predicted nucleic-acid-binding protein (contains the HHH domain)); Cgl3013 (Putative membrane protein); Cgl3014 (Putative secreted protein); Cgl3015 (Putative secreted membrane protein)
Mixed, incl. ATPase, dynein-related, AAA domain, and DisA/LigA, helix-hairpin-helix motif: Cgl0472 (MONOOXYGENASE, FAD-BINDING, PUTATIVE); Cgl1996 (Mg-chelatase subunit D); Cgl1997 (Mg-chelatase subunit I); selO (Conserved hypothetical protein); disA (Predicted nucleic-acid-binding protein (contains the HHH domain))
Mixed, incl. Isocitrate lyase family, and Von Willebrand factor (vWF) type A domain: Cgl1056 (Conserved hypothetical protein); Cgl1057 (Mg-chelatase subunit ChlI); Cgl1058 (Similarity to 2,3-PDG dependent phosphoglycerate mutase pgm-Amycolatop); Cgl1059 (Strong similarity to hypothetical protein Rv2133c-Mycobacterium tuberc); Cgl1060 (PEP phosphonomutase or related enzyme); Cgl1061 (ATPase component of ABC transporters with duplicated ATPase domains)
Mixed, incl. RelA/SpoT, and Ppx/GppA phosphatase: Cgl0406 (PUTATIVE ABC TRANSPORTER INTEGRAL MEMBRANE PROTEIN); Cgl0407 (Conserved hypothetical protein, possibly secreted); ppx1 (EXOPOLYPHOSPHATASE); Cgl0409 (Hypothetical membrane protein); cg0491 (Hypothetical protein); Cgl0411 (Extremely conserved POSSIBLE DNA-BINDING PROTEIN); cg0493 (Hypothetical protein predicted by Glimmer); Cgl0973 (Conserved hypothetical protein); Cgl0975 (Septum formation initiator, secreted protein); Cgl0976 (Conserved hypothetical protein); ppx2 (EXOPOLYPHOSPHATASE); Cgl1177 (SIMILAR TO GTP PYROPHOSPHOKINASE); Cgl1313 (Putative metal dependent phosphohydrolase, relA/spoT homolog); rel (PPGPP SYNTHETASE, PPGPP PYROPHOSPHORYLASE); rnhB (PROBABLE RIBONUCLEASE HII PROTEIN); Cgl2119 (Conserved hypothetical protein)
RelA/SpoT, and Ppx/GppA phosphatase: ppx1 (EXOPOLYPHOSPHATASE); Cgl1177 (SIMILAR TO GTP PYROPHOSPHOKINASE); Cgl1313 (Putative metal dependent phosphohydrolase, relA/spoT homolog); rel (PPGPP SYNTHETASE, PPGPP PYROPHOSPHORYLASE); rnhB (PROBABLE RIBONUCLEASE HII PROTEIN); Cgl2119 (Conserved hypothetical protein)
Mixed, incl. MacB-like periplasmic core domain, and Putative DNA-binding domain superfamily: Cgl0406 (PUTATIVE ABC TRANSPORTER INTEGRAL MEMBRANE PROTEIN); Cgl0407 (Conserved hypothetical protein, possibly secreted); Cgl0409 (Hypothetical membrane protein); cg0491 (Hypothetical protein); Cgl0411 (Extremely conserved POSSIBLE DNA-BINDING PROTEIN); cg0493 (Hypothetical protein predicted by Glimmer)
Mixed, incl. Phosphate ion transport, and Ubiquinone and other terpenoid-quinone biosynthesis: Cgl0048 (Haem peroxidase superfamily); Cgl0049 (Hypothetical protein); Cgl0225 (Sodium:sulfate symporter transmembrane component); menA (1,4-DIHYDROXY-2-NAPHTHOATE OCTAPRENYLTRANSFERASE); menE (O-SUCCINYLBENZOIC ACID-COA LIGASE); Cgl0452 (PROBABLE KETOGLUTARATE SEMIALDEHYDE DEHYDROGENASE); Cgl0453 (PUTATIVE 5-DEHYDRO-4-DEOXYGLUCARATE DEHYDRATASE); Cgl0454 (PUTATIVE TRANSCRIPTIONAL REGULATOR LYSR-TYPE); Cgl0455 (Putative serine protease (ClpP class)); Cgl0456 (PUTATIVE DICARBOXYLIC ACID HYDROLASE); Cgl0457 (Hyppthetical protein); Cgl0458 (Hypothetical protein); Cgl0459 (Possible membrane protein); pitA (PUTATIVE LOW-AFFINITY PHOSPHATE TRANSPORT PROTEIN); menB (DIHYDROXYNAPHTHONIC ACID SYNTHASE); Cgl0465 (PUTATIVE PTERIN-4-ALPHA-CARBINOLAMINE DEHYDRATASE); Cgl0464 (Putative peptidase E); menC (Similar to o-succinylbenzoate-coa synthase); menD (2-OXOGLUTARATE DECARBOXYLASE); mgtA (GLYCOSYL TRANSFERASE); ubiE (UBIQUINONE/MENAQUINONE BIOSYNTHESIS METHYLTRANSFER); Cgl0763 (Putative GTPase); fkpA (PROBABLE FKBP-TYPE PEPTIDYL-PROLYL CIS-TRANS ISOME); pvdS1 (RNA POLYMERASE SIGMA FACTOR, PUTATIVE); atoE (PUTATIVE SHORT-CHAIN FATTY ACIDS TRANSPORTER); thiL (THIAMINE-MONOPHOSPHATE KINASE); glpQ2 (PUTATIVE GLYCEROPHOSPHORYL DIESTER PHOSPHODIESTERASE); glpD (GLYCEROL-3-PHOSPHATE DEHYDROGENASE); phoD (SECRETED ALKALINE PHOSPHATASE PRECURSOR); phoB (ALKALINE PHOSPHATASE PRECURSOR); phoU (Putative phosphate uptake regulator); pstB (ABC-type phosphate transport system, ATPase component); pstA (ABC-type phosphate transport system, permease component); pstC (ABC-type phosphate transport system, permease component); pstS (ABC-type phosphate transport system, secreted component); Cgl2577 (Putative secreted protein); cgtR5 (Putative two component response regulator); ppa (INORGANIC PYROPHOSPHATASE); pvdS2 (RNA POLYMERASE SIGMA FACTOR, PUTATIVE); glpK (GLYCEROL KINASE); Cgl2891 (Predicted hydrolases of the HAD superfamily); Cgl2892 (ACYLTRANSFERASE FAMILY PROTEIN); serS (SERYL-TRNA SYNTHETASE); Cgl2896 (Conserved hypothetical protein); glpQ1 (PUTATIVE GLYCEROPHOSPHORYL DIESTER PHOSPHODIESTERASE)
Mixed, incl. Phosphate ion transport, and Phosphoric ester hydrolase activity: Cgl0048 (Haem peroxidase superfamily); Cgl0049 (Hypothetical protein); Cgl0763 (Putative GTPase); fkpA (PROBABLE FKBP-TYPE PEPTIDYL-PROLYL CIS-TRANS ISOME); pvdS1 (RNA POLYMERASE SIGMA FACTOR, PUTATIVE); atoE (PUTATIVE SHORT-CHAIN FATTY ACIDS TRANSPORTER); thiL (THIAMINE-MONOPHOSPHATE KINASE); glpQ2 (PUTATIVE GLYCEROPHOSPHORYL DIESTER PHOSPHODIESTERASE); glpD (GLYCEROL-3-PHOSPHATE DEHYDROGENASE); phoD (SECRETED ALKALINE PHOSPHATASE PRECURSOR); phoB (ALKALINE PHOSPHATASE PRECURSOR); phoU (Putative phosphate uptake regulator); pstB (ABC-type phosphate transport system, ATPase component); pstA (ABC-type phosphate transport system, permease component); pstC (ABC-type phosphate transport system, permease component); pstS (ABC-type phosphate transport system, secreted component); Cgl2577 (Putative secreted protein); cgtR5 (Putative two component response regulator); ppa (INORGANIC PYROPHOSPHATASE); pvdS2 (RNA POLYMERASE SIGMA FACTOR, PUTATIVE); glpK (GLYCEROL KINASE); Cgl2891 (Predicted hydrolases of the HAD superfamily); Cgl2892 (ACYLTRANSFERASE FAMILY PROTEIN); serS (SERYL-TRNA SYNTHETASE); Cgl2896 (Conserved hypothetical protein); glpQ1 (PUTATIVE GLYCEROPHOSPHORYL DIESTER PHOSPHODIESTERASE)
Mixed, incl. Phosphate ion transport, and Glycerophospholipid metabolism: Cgl0763 (Putative GTPase); fkpA (PROBABLE FKBP-TYPE PEPTIDYL-PROLYL CIS-TRANS ISOME); atoE (PUTATIVE SHORT-CHAIN FATTY ACIDS TRANSPORTER); thiL (THIAMINE-MONOPHOSPHATE KINASE); glpQ2 (PUTATIVE GLYCEROPHOSPHORYL DIESTER PHOSPHODIESTERASE); glpD (GLYCEROL-3-PHOSPHATE DEHYDROGENASE); phoD (SECRETED ALKALINE PHOSPHATASE PRECURSOR); phoB (ALKALINE PHOSPHATASE PRECURSOR); phoU (Putative phosphate uptake regulator); pstB (ABC-type phosphate transport system, ATPase component); pstA (ABC-type phosphate transport system, permease component); pstC (ABC-type phosphate transport system, permease component); pstS (ABC-type phosphate transport system, secreted component); Cgl2577 (Putative secreted protein); cgtR5 (Putative two component response regulator); glpK (GLYCEROL KINASE); Cgl2891 (Predicted hydrolases of the HAD superfamily); Cgl2892 (ACYLTRANSFERASE FAMILY PROTEIN); serS (SERYL-TRNA SYNTHETASE); Cgl2896 (Conserved hypothetical protein); glpQ1 (PUTATIVE GLYCEROPHOSPHORYL DIESTER PHOSPHODIESTERASE)
Mixed, incl. Phosphate ion transport, and Alkaline phosphatase activity: Cgl0763 (Putative GTPase); fkpA (PROBABLE FKBP-TYPE PEPTIDYL-PROLYL CIS-TRANS ISOME); thiL (THIAMINE-MONOPHOSPHATE KINASE); phoD (SECRETED ALKALINE PHOSPHATASE PRECURSOR); phoB (ALKALINE PHOSPHATASE PRECURSOR); phoU (Putative phosphate uptake regulator); pstB (ABC-type phosphate transport system, ATPase component); pstA (ABC-type phosphate transport system, permease component); pstC (ABC-type phosphate transport system, permease component); pstS (ABC-type phosphate transport system, secreted component); Cgl2577 (Putative secreted protein); cgtR5 (Putative two component response regulator)
Phosphate ion transport: phoU (Putative phosphate uptake regulator); pstB (ABC-type phosphate transport system, ATPase component); pstA (ABC-type phosphate transport system, permease component); pstC (ABC-type phosphate transport system, permease component); pstS (ABC-type phosphate transport system, secreted component)
Mixed, incl. Alkaline phosphatase activity, and Antigen processing-Cross presentation: Cgl0763 (Putative GTPase); fkpA (PROBABLE FKBP-TYPE PEPTIDYL-PROLYL CIS-TRANS ISOME); thiL (THIAMINE-MONOPHOSPHATE KINASE); phoD (SECRETED ALKALINE PHOSPHATASE PRECURSOR); phoB (ALKALINE PHOSPHATASE PRECURSOR); cgtR5 (Putative two component response regulator)
Glycerophosphodiester phosphodiesterase domain, and Alditol phosphate metabolic process: atoE (PUTATIVE SHORT-CHAIN FATTY ACIDS TRANSPORTER); glpQ2 (PUTATIVE GLYCEROPHOSPHORYL DIESTER PHOSPHODIESTERASE); glpD (GLYCEROL-3-PHOSPHATE DEHYDROGENASE); glpK (GLYCEROL KINASE); glpQ1 (PUTATIVE GLYCEROPHOSPHORYL DIESTER PHOSPHODIESTERASE)
Polyphosphate kinase activity, and Nucleus: Cgl0048 (Haem peroxidase superfamily); Cgl0049 (Hypothetical protein); pvdS1 (RNA POLYMERASE SIGMA FACTOR, PUTATIVE); ppa (INORGANIC PYROPHOSPHATASE); pvdS2 (RNA POLYMERASE SIGMA FACTOR, PUTATIVE)
Mixed, incl. Menaquinone biosynthesis, and Ascorbate and aldarate metabolism: Cgl0225 (Sodium:sulfate symporter transmembrane component); menA (1,4-DIHYDROXY-2-NAPHTHOATE OCTAPRENYLTRANSFERASE); menE (O-SUCCINYLBENZOIC ACID-COA LIGASE); Cgl0452 (PROBABLE KETOGLUTARATE SEMIALDEHYDE DEHYDROGENASE); Cgl0453 (PUTATIVE 5-DEHYDRO-4-DEOXYGLUCARATE DEHYDRATASE); Cgl0454 (PUTATIVE TRANSCRIPTIONAL REGULATOR LYSR-TYPE); Cgl0455 (Putative serine protease (ClpP class)); Cgl0456 (PUTATIVE DICARBOXYLIC ACID HYDROLASE); Cgl0457 (Hyppthetical protein); Cgl0458 (Hypothetical protein); Cgl0459 (Possible membrane protein); pitA (PUTATIVE LOW-AFFINITY PHOSPHATE TRANSPORT PROTEIN); menB (DIHYDROXYNAPHTHONIC ACID SYNTHASE); Cgl0465 (PUTATIVE PTERIN-4-ALPHA-CARBINOLAMINE DEHYDRATASE); Cgl0464 (Putative peptidase E); menC (Similar to o-succinylbenzoate-coa synthase); menD (2-OXOGLUTARATE DECARBOXYLASE); mgtA (GLYCOSYL TRANSFERASE); ubiE (UBIQUINONE/MENAQUINONE BIOSYNTHESIS METHYLTRANSFER)
Menaquinone biosynthesis: menA (1,4-DIHYDROXY-2-NAPHTHOATE OCTAPRENYLTRANSFERASE); menE (O-SUCCINYLBENZOIC ACID-COA LIGASE); menB (DIHYDROXYNAPHTHONIC ACID SYNTHASE); menC (Similar to o-succinylbenzoate-coa synthase); menD (2-OXOGLUTARATE DECARBOXYLASE); ubiE (UBIQUINONE/MENAQUINONE BIOSYNTHESIS METHYLTRANSFER)
Mixed, incl. Amidohydrolase, and Inorganic phosphate transmembrane transporter activity: Cgl0456 (PUTATIVE DICARBOXYLIC ACID HYDROLASE); Cgl0457 (Hyppthetical protein); Cgl0458 (Hypothetical protein); Cgl0459 (Possible membrane protein); pitA (PUTATIVE LOW-AFFINITY PHOSPHATE TRANSPORT PROTEIN)
Mixed, incl. Metallo-beta-lactamase, and Protein dephosphorylation: Cgl0052 (Metallo-beta-lactamase superfamily); Cgl0053 (Conserved hypothetical membrane protein); Cgl0054 (Sulfurtransferase); Cgl0055 (Sulfurtransferase); ptpA2 (Low molecular weight phosphotyrosine protein phosp); truA (PROBABLE TRNA PSEUDOURIDINE SYNTHASE A PROTEIN); phnA (Uncharacterized Zn-ribbon-containing protein involved in phosphonate m); Cgl1309 (Conserved hypothetical protein); Cgl1310 (Zn-dependent hydrolases, including glyoxylases); Cgl1311 (Putative membrane protein); Cgl1375 (Zn-dependent hydrolase); Cgl1648 (Zn-dependent hydrolase); ppp2 (Probable protein phosphatase); Cgl1717 (Hypothetical protein predicted by Glimmer/Critica); Cgl1720 (Putative secreted protein); Cgl1721 (Hypothetical protein predicted by Glimmer); Cgl2236 (Ribonuclease HI); Cgl2237 (Zn-ribbon protein, possibly nucleic acid-binding); Cgl2238 (Conserved hypothetical protein); pgp2 (PREDICTED PHOSPHATASE, HAD FAMILY); ptpA (PROTEIN-TYROSINE-PHOSPHATASE); Cgl2241 (Putative membrane protein); Cgl2535 (Conserved hypothetical protein); Cgl2536 (Conserved hypothetical protein); Cgl2969 (PROBABLE OXIDOREDUCTASE PROTEIN)
Mixed, incl. Protein dephosphorylation, and Ribonuclease H domain: ptpA2 (Low molecular weight phosphotyrosine protein phosp); ppp2 (Probable protein phosphatase); Cgl1717 (Hypothetical protein predicted by Glimmer/Critica); Cgl1720 (Putative secreted protein); Cgl1721 (Hypothetical protein predicted by Glimmer); Cgl2236 (Ribonuclease HI); Cgl2237 (Zn-ribbon protein, possibly nucleic acid-binding); Cgl2238 (Conserved hypothetical protein); pgp2 (PREDICTED PHOSPHATASE, HAD FAMILY); ptpA (PROTEIN-TYROSINE-PHOSPHATASE); Cgl2241 (Putative membrane protein); Cgl2535 (Conserved hypothetical protein); Cgl2536 (Conserved hypothetical protein)
Mixed, incl. Ribonuclease H domain, and Protein tyrosine phosphatase activity: Cgl2236 (Ribonuclease HI); Cgl2237 (Zn-ribbon protein, possibly nucleic acid-binding); Cgl2238 (Conserved hypothetical protein); pgp2 (PREDICTED PHOSPHATASE, HAD FAMILY); ptpA (PROTEIN-TYROSINE-PHOSPHATASE); Cgl2241 (Putative membrane protein)
Protein dephosphorylation, and Signal: ptpA2 (Low molecular weight phosphotyrosine protein phosp); ppp2 (Probable protein phosphatase); Cgl1717 (Hypothetical protein predicted by Glimmer/Critica); Cgl1720 (Putative secreted protein); Cgl1721 (Hypothetical protein predicted by Glimmer)
Mixed, incl. Metallo-beta-lactamase, and Sulfite exporter TauE/SafE: Cgl0052 (Metallo-beta-lactamase superfamily); Cgl0053 (Conserved hypothetical membrane protein); Cgl0054 (Sulfurtransferase); Cgl0055 (Sulfurtransferase); truA (PROBABLE TRNA PSEUDOURIDINE SYNTHASE A PROTEIN); phnA (Uncharacterized Zn-ribbon-containing protein involved in phosphonate m); Cgl1309 (Conserved hypothetical protein); Cgl1310 (Zn-dependent hydrolases, including glyoxylases); Cgl1311 (Putative membrane protein); Cgl1375 (Zn-dependent hydrolase); Cgl1648 (Zn-dependent hydrolase); Cgl2969 (PROBABLE OXIDOREDUCTASE PROTEIN)
Rhodanese-like domain, and Sulfite exporter TauE/SafE: Cgl0052 (Metallo-beta-lactamase superfamily); Cgl0053 (Conserved hypothetical membrane protein); Cgl0054 (Sulfurtransferase); Cgl0055 (Sulfurtransferase); Cgl1310 (Zn-dependent hydrolases, including glyoxylases); Cgl1311 (Putative membrane protein); Cgl1648 (Zn-dependent hydrolase)
Mostly uncharacterized, incl. UvrD-like helicase C-terminal domain, and Glycosyltransferase family 87: Cgl0198 (GLYCOSYL TRANSFERASE); Cgl0200 (PUTATIVE ABC-TYPE POLYSACCHARIDE/POLYOL PHOSPHATE EXPORT SYTEM, ATPASE); Cgl0201 (Polysaccharide/polyol phosphate export systems, permease component); Cgl0202 (AMINOTRANSFERASE); Cgl0227 (Conserved hypothetical protein); Cgl0468 (Conserved hypothetical membrane protein); Cgl0492 (Conserved hypothetical protein); Cgl0587 (Conserved hypothetical protein); Cgl0608 (Conserved hypothetical protein); Cgl0678 (Membrane protein ribonuclease BN-like family); Cgl0679 (Membrane protein); Cgl0681 (Conserved hypothetical protein); lcpA (Putative transcriptional regulator); Cgl0770 (Secreted protein); rhlE (PROBABLE ATP-DEPENDENT RNA HELICASE PROTEIN); Cgl0772 (Conserved hypothetical protein); Cgl0773 (Conserved hypothetical secreted protein); Cgl0774 (Conserved hypothetical protein); Cgl0775 (HELICASE, UVRD/REP FAMILY); Cgl0776 (PROBABLE DNA HELICASE II PROTEIN); Cgl0779 (PUTATIVE DNA HELICASE RECQ); Cgl0859 (Membrane protein); Cgl0885 (Putative membrane protein); Cgl0987 (Conserved hypothetical protein); Cgl1099 (ABC-type dipeptide/oligopeptide/nickel transport system, secreted comp); Cgl1229 (SAM-dependent methyltransferase); Cgl1245 (Conserved hypothetical protein); Cgl1266 (Putative membrane protein); Cgl1322 (Putative secreted protein); Cgl1415 (CONSERVED MEMBRANE PROTEIN); Cgl1416 (Putative secreted protein); Cgl1445 (Putative membrane protein); lppL (SECRETED LIPOPROTEIN); Cgl1538 (Secreted cell wall-associated hydrolase (invasion-associated protein)); acnR (TRANSCRIPTIONAL REGULATOR, TETR FAMILY); mptB (Putative membrane protein); Cgl1903 (PUTATIVE RNA METHYLTRANSFERASE); Cgl1906 (Putative membrane protein); mptA (Putative membrane protein); Cgl2174 (Conserved hypothetical protein); Cgl2176 (Putative membrane protein); Cgl2177 (Putative membrane protein); Cgl2179 (Conserved hypothetical protein); Cgl2180 (Putative membrane protein); Cgl2275 (Putative secreted protein); Cgl2422 (Putative membrane protein-fragment); Cgl2488 (Putative membrane protein); Cgl2498 (Putative membrane protein); Cgl2579 (Conserved hypothetical protein); Cgl2594 (Predicted deacetylase); Cgl2767 (Conserved hypothetical protein); Cgl2853 (Universal stress protein UspA or related nucleotide-binding proteins); Cgl2895 (Conserved hypothetical protein); Cgl2931 (Predicted RecB family nuclease); Cgl2932 (Conserved hypothetical protein); cg3416 (Putative membrane protein); Cgl3086 (NTP pyrophosphohydrolase); Cgl3087 (Putative secreted protein); cwlM (N-ACETYMURAMYL-L-ALANINE AMIDASE)
